Glutamate metabolism in Enterococcus raffinosus ATCC 49464
Subsystem of AGORA2 Enterococcus raffinosus ATCC 49464, a genome-scale metabolic model of Enterococcus raffinosus ATCC 49464, version 2.01. It holds 7 reactions and 11 genes.

1. D-alanine transaminase (ALATA_D), EC 2.6.1.21
   2-Oxoglutarate + D-alanine <-> D-Glutamate + Pyruvate  (cytosol)
   Genes: UAK_RS16555

2. glutamate racemase (GLUR), EC 5.1.1.3
   D-Glutamate <-> L-glutamate  (cytosol)
   Genes: UAK_RS07190

3. Glutamine Synthetase (GLNS), EC 6.3.1.2
   ATP + L-glutamate + Ammonium -> ADP + L-glutamine + H+ + phosphate  (cytosol)
   Genes: UAK_RS05665

4. glutaminase (GLUN), EC 1.4.1.13, 1.4.7.1, 3.5.1.2, 3.5.1.38, 4.3.3.6, 6.3.4.2, 6.3.5.2, 6.3.5.4, 6.3.5.5
   L-glutamine + H2O -> L-glutamate + Ammonium  (cytosol)
   Genes: UAK_RS04105

5. Glutamate Decarboxylase (GLUDC), EC 4.1.1.15
   L-glutamate + H+ -> 4-Aminobutanoate + CO2  (cytosol)
   Genes: UAK_RS18000 or UAK_RS02475 or UAK_RS09885

6. glutamate dehydrogenase (NADP) (GLUDy), EC 1.4.1.4
   L-glutamate + H2O + NADP+ <-> 2-Oxoglutarate + H+ + NADPH + Ammonium  (cytosol)
   Genes: UAK_RS14685

7. L-Glutamate:NADP+ oxidoreductase (transaminating) (GLUOX), EC 1.4.1.13
   2 L-glutamate + NADP+ <-> 2-Oxoglutarate + L-glutamine + H+ + NADPH  (cytosol)
   Genes: (UAK_RS13345 or UAK_RS07845) and UAK_RS13340

Genes: UAK_RS16555, UAK_RS05665, UAK_RS18000, UAK_RS02475, UAK_RS09885, UAK_RS14685, UAK_RS04105, UAK_RS13345, UAK_RS07845, UAK_RS13340, UAK_RS07190